Tricarboxylic acid cycle in Mycobacterium timonense

Class: Carbohydrate metabolism. Proteins placed by automatic annotation (unreviewed entries).

Sub-pathway: succinyl-CoA from 2-oxoglutarate (dehydrogenase route)
Step 1 of 1: dihydrolipoyllysine-residue succinyltransferase (EC 2.3.1.61); oxoglutarate dehydrogenase (succinyl-transferring) (EC 1.2.4.2); 2-hydroxy-3-oxoadipate synthase (EC 2.2.1.5); 2-oxoglutarate decarboxylase (EC 4.1.1.71). Genes: kgd (MTIM_07700, A0A7I9Z1S7)
  N(6)-[(R)-dihydrolipoyl]-L-lysyl-[protein] + succinyl-CoA = N(6)-[(R)-S(8)-succinyldihydrolipoyl]-L-lysyl-[protein] + CoA [RHEA:15213]
  N(6)-[(R)-lipoyl]-L-lysyl-[protein] + 2-oxoglutarate + H(+) = N(6)-[(R)-S(8)-succinyldihydrolipoyl]-L-lysyl-[protein] + CO2 [RHEA:12188]
  glyoxylate + 2-oxoglutarate + H(+) = 2-hydroxy-3-oxoadipate + CO2 [RHEA:14341]
  2-oxoglutarate + H(+) = succinate semialdehyde + CO2 [RHEA:10524]

Sub-pathway: succinate from succinyl-CoA (ligase route)
Step 1 of 1: succinate--CoA ligase (ADP-forming) (EC 6.2.1.5); succinate--CoA ligase (GDP-forming) (EC 6.2.1.4). Genes: sucD (MTIM_04580, A0A7I9Z0R8), sucC (MTIM_04570, A0A7I9Z120)
  succinate + ATP + CoA = succinyl-CoA + ADP + phosphate [RHEA:17661]
  GTP + succinate + CoA = succinyl-CoA + GDP + phosphate [RHEA:22120]

Sub-pathway: fumarate from succinate (eukaryal route)
Step 1 of 1: succinate dehydrogenase (EC 1.3.5.1). Genes: sdhA (MTIM_34180, A0A7I9Z9E1)
  a quinone + succinate = fumarate + a quinol [RHEA:40523]

Sub-pathway: (S)-malate from fumarate
Step 1 of 1: fumarate hydratase (EC 4.2.1.2). Genes: fumC (MTIM_06130, A0A7I9Z1B2)
  (S)-malate = fumarate + H2O [RHEA:12460]

Sub-pathway: oxaloacetate from (S)-malate (quinone route)
Step 1 of 1: malate dehydrogenase (quinone) (EC 1.1.5.4). Genes: mqo (MTIM_27840, A0A7I9Z7R7)
  (S)-malate + a quinone = a quinol + oxaloacetate [RHEA:46012]

Sub-pathway: isocitrate from oxaloacetate
Step 1 of 2: citrate synthase (unknown stereospecificity) (EC 2.3.3.16); citrate (Si)-synthase (EC 2.3.3.1). Genes: gltA2 (MTIM_04050, A0A7I9Z0Z7), gltA1 (MTIM_50250, A0A7I9ZEE3)
  oxaloacetate + acetyl-CoA + H2O = citrate + CoA + H(+) [RHEA:16845]
Step 2 of 2: aconitate hydratase (EC 4.2.1.3); 2-methylisocitrate dehydratase (EC 4.2.1.99). Genes: acn (MTIM_23920, A0A7I9Z6H7)
  citrate = D-threo-isocitrate [RHEA:10336]
  (2S,3R)-3-hydroxybutane-1,2,3-tricarboxylate = 2-methyl-cis-aconitate + H2O [RHEA:17941]

Not placed at a step:
Other members. Genes: citA (MTIM_04020, A0A7I9Z0Y8)
